L-serine biosynthesis in Mucilaginibacter gracilis

Class: Amino-acid biosynthesis. Proteins placed by automatic annotation (unreviewed entries).

Sub-pathway: L-serine from 3-phospho-D-glycerate
Step 2 of 3: phosphoserine transaminase (EC 2.6.1.52). Genes: serC (BDD43_3476, A0A495J3U3)
  O-phospho-L-serine + 2-oxoglutarate = 3-phosphooxypyruvate + L-glutamate [RHEA:14329]
  4-(phosphooxy)-L-threonine + 2-oxoglutarate = (R)-3-hydroxy-2-oxo-4-phosphooxybutanoate + L-glutamate [RHEA:16573]
